Organism: Chlamydomonas reinhardtii
Source: MapMan bin assignment (PLAZA 5.0)

Genes assigned to this bin (1):
- CHLRE_03g155051v5 (uncharacterized protein)

MapMan bin: Lipid metabolism > lipid degradation > sphingolipid degradation > sphingosine-1-phosphate lyase
Identifier: 5.7.5.4
Parent bin: Lipid metabolism > lipid degradation > sphingolipid degradation
